A KEGG organism pathway
Organism: Saccharolobus shibatae (Prokaryotes > Archaea > Thermoproteota > Saccharolobus)
Projected from a reference pathway through KEGG orthologs, so not all of it need apply to this organism.

## Reaction sequence 1
Step 1: Acetyl-CoA + Oxaloacetate <=> Citrate. Citrate + CoA <=> Acetyl-CoA + H2O + Oxaloacetate (R00351, EC 2.3.3.1). Catalysed by citrate synthase: J5U23_00904.
Step 2: Citrate <=> cis-Aconitate. Citrate <=> cis-Aconitate + H2O (R01325, EC 4.2.1.3). Catalysed by aconitate hydratase: J5U23_02385.
Step 3: cis-Aconitate <=> Isocitrate. Isocitrate <=> cis-Aconitate + H2O (R01900, EC 4.2.1.3). Catalysed by aconitate hydratase: J5U23_02385.
Step 4: Isocitrate => Glyoxylate. Isocitrate <=> Succinate + Glyoxylate (R00479, EC 4.1.3.1). Catalysed by isocitrate/methylisocitrate lyase: J5U23_01499.
Step 5: Acetyl-CoA + Glyoxylate <=> (S)-Malate. (S)-Malate + CoA <=> Acetyl-CoA + H2O + Glyoxylate (R00472, EC 2.3.3.9). Catalysed by malate synthase: J5U23_01498.
Step 6: (S)-Malate <=> Oxaloacetate. (S)-Malate + NAD+ <=> Oxaloacetate + NADH + H+ (R00342, EC 1.1.1.37). Catalysed by malate dehydrogenase: J5U23_00908.

## Reaction sequence 2
Step 1: Propanoyl-CoA => (S)-Methylmalonyl-CoA. ATP + Propanoyl-CoA + HCO3- <=> ADP + Orthophosphate + (S)-Methylmalonyl-CoA (R01859, EC 6.4.1.3). Catalysed by acetyl-CoA/propionyl-CoA carboxylase: J5U23_01250; acetyl-CoA/propionyl-CoA carboxylase: J5U23_01248; biotin carboxyl carrier protein: J5U23_01249.
Step 2: (S)-Methylmalonyl-CoA => (R)-Methylmalonyl-CoA. (R)-Methylmalonyl-CoA <=> (S)-Methylmalonyl-CoA (R02765, EC 5.1.99.1). Catalysed by methylmalonyl-CoA/ethylmalonyl-CoA epimerase: J5U23_01177.
Step 3: (R)-Methylmalonyl-CoA <=> Succinyl-CoA (R00833, EC 5.4.99.2). Catalysed by methylmalonyl-CoA mutase, N-terminal domain: J5U23_01178; methylmalonyl-CoA mutase, C-terminal domain: J5U23_01070.

## Further reactions
- Acetyl-CoA => Acetoacetyl-CoA. 2 Acetyl-CoA <=> CoA + Acetoacetyl-CoA (R00238, EC 2.3.1.9). Catalysed by acetyl-CoA C-acetyltransferase: J5U23_00602, J5U23_00802, J5U23_00869, J5U23_01218, J5U23_02218, J5U23_02219, J5U23_02268, J5U23_02857.
- (R)-3-Hydroxybutanoyl-CoA => Crotonoyl-CoA. (R)-3-Hydroxybutanoyl-CoA <=> Crotonoyl-CoA + H2O (R03027, EC 4.2.1.55). Catalysed by 3-hydroxybutyryl-CoA dehydratase: J5U23_02330.
- (2S)-Ethylmalonyl-CoA <=> (2R)-Ethylmalonyl-CoA (R09979, EC 5.1.99.1). Catalysed by methylmalonyl-CoA/ethylmalonyl-CoA epimerase: J5U23_01177.
- 2-Phosphoglycolate => Glycolate. 2-Phosphoglycolate + H2O <=> Glycolate + Orthophosphate (R01334, EC 3.1.3.18). Catalysed by phosphoglycolate phosphatase: J5U23_00157.
- Glycolate + Oxygen <=> Glyoxylate + Hydrogen peroxide (R00475, EC 1.1.3.15). Catalysed by glycolate dehydrogenase FAD-linked subunit: J5U23_00333, J5U23_02000.
- Glyoxylate + L-Glutamate => 2-Oxoglutarate + Glycine. Glycine + 2-Oxoglutarate <=> Glyoxylate + L-Glutamate (R00372, EC 2.6.1.-). Catalysed by 2-aminoadipate transaminase: J5U23_00146.
- Glyoxylate => Glycine. L-Alanine + Glyoxylate <=> Pyruvate + Glycine (R00369, EC 2.6.1.-). Catalysed by 2-aminoadipate transaminase: J5U23_00146.
- Glycine => L-Serine. 5,10-Methylenetetrahydrofolate + Glycine + H2O <=> Tetrahydrofolate + L-Serine (R00945, EC 2.1.2.1). Catalysed by glycine hydroxymethyltransferase: J5U23_02854.
- Glycine => Ammonia. Glycine + Tetrahydrofolate + NAD+ <=> 5,10-Methylenetetrahydrofolate + Ammonia + CO2 + NADH + H+ (R01221, EC 1.4.1.27). Catalysed by glycine cleavage system P protein (glycine dehydrogenase) subunit 1: J5U23_02557; glycine cleavage system P protein (glycine dehydrogenase) subunit 2: J5U23_02558; dihydrolipoyl dehydrogenase: J5U23_00930, J5U23_01761, J5U23_01872, J5U23_02359; glycine cleavage system T protein (aminomethyltransferase): J5U23_02556; glycine cleavage system H protein: J5U23_02375, J5U23_02413, J5U23_02555.
- Formate <=> CO2. Formate + NAD+ <=> H+ + CO2 + NADH (R00519, EC 1.17.1.9). Catalysed by formate dehydrogenase major subunit: J5U23_00638, J5U23_02454.
- Glycolate => Glyoxylate. Glycolate + Acceptor <=> Glyoxylate + Reduced acceptor (R00476, EC 1.1.99.14). Catalysed by glycolate dehydrogenase FAD-linked subunit: J5U23_00333, J5U23_02000.
- L-Glutamate => L-Glutamine. ATP + L-Glutamate + Ammonia <=> ADP + Orthophosphate + L-Glutamine (R00253, EC 6.3.1.2). Catalysed by glutamine synthetase: J5U23_00935, J5U23_01229, J5U23_03073.
- D-Glycerate => 2-Phospho-D-glycerate. D-Glycerate + ATP <=> 2-Phospho-D-glycerate + ADP (R08572, EC 2.7.1.165). Catalysed by glycerate 2-kinase: J5U23_02743.
- Acetate => Acetyl-CoA. ATP + Acetate + CoA <=> AMP + Diphosphate + Acetyl-CoA (R00235, EC 6.2.1.1). Catalysed by acetyl-CoA synthetase: J5U23_00612, J5U23_01026, J5U23_02192, J5U23_02216, J5U23_02225, J5U23_02276, J5U23_02282.

The pathway described above: Glyoxylate and dicarboxylate metabolism - Saccharolobus shibatae
KEGG pathway sshi00630
Class: Metabolism > Carbohydrate metabolism

## Modules complete in this genome
- Glyoxylate cycle (M00012)
- Propanoyl-CoA metabolism, propanoyl-CoA => succinyl-CoA (M00741)
- Glycine cleavage system (M00621)
